Pathway: Bisphenol degradation - Pseudomonas alkylphenolica
KEGG pathway palk00363
Organism: Pseudomonas alkylphenolica (Prokaryotes > Bacteria > other Gammaproteobacteria > Pseudomonas)
The steps and any description are KEGG's general ones. This genome's genes are matched to them by orthology.
Class: Metabolism > Xenobiotics biodegradation and metabolism

Reactions:
* 4'-Hydroxyacetophenone => 4-Hydroxyphenyl acetate. 4'-Hydroxyacetophenone + NADPH + H+ + Oxygen <=> 4-Hydroxyphenyl acetate + NADP+ + H2O (R06892, EC 1.14.13.84). Catalysed by 4-hydroxyacetophenone monooxygenase: PSAKL28_30880.
* 4-Hydroxyphenacyl alcohol => 4-Hydroxybenzoate. 4-Hydroxyphenacyl alcohol + Oxygen <=> 4-Hydroxybenzoate + Formate (R01305, EC 1.13.11.41). Catalysed by 2,4'-dihydroxyacetophenone dioxygenase: PSAKL28_25730.
